# DNA damage response > mismatch repair (MMR) > MSH2-x mismatch repair heterodimer components > component MSH7

Organism: Lupinus albus
Source: MapMan bin assignment (PLAZA 5.0)

Genes assigned to this bin (1):
- Lalb_Chr22g0352891

Identifier: 14.7.1.4
Parent bin: DNA damage response > mismatch repair (MMR) > MSH2-x mismatch repair heterodimer components
